Base excision repair - Corynebacterium accolens
KEGG pathway cacc03410
Organism: Corynebacterium accolens (Prokaryotes > Bacteria > Actinomycetota > Corynebacterium)
Genes are placed on KEGG's reference pathway by orthology. The organism may not use every step.
Class: Genetic Information Processing > Replication and repair

Genes:
  exoA (CACC_02930): Exodeoxyribonuclease [K01142; EC 3.1.11.2]
  xthA (CACC_10455): Exodeoxyribonuclease III [K01142; EC 3.1.11.2]
  tag (CACC_04215): DNA-3-methyladenine glycosylase 1 [K01246; EC 3.2.2.20]
  ligA (CACC_05445): DNA ligase [K01972; EC 6.5.1.2]
  polA (CACC_05800): DNA polymerase I [K02335; EC 2.7.7.7]
  mutY (CACC_10170): A/G-specific adenine glycosylase [K03575; EC 3.2.2.31]
  ung (CACC_05740): Uracil-DNA glycosylase [K03648; EC 3.2.2.27]
  CACC_00085: 3-methyladenine DNA glycosylase [K03652; EC 3.2.2.21]
  nei1 (CACC_04040): Endonuclease 8 1 [K05522; EC 3.2.2.-, 4.2.99.18]
  fpg1 (CACC_07890): Formamidopyrimidine-DNA glycosylase 1 [K10563; EC 3.2.2.23, 4.2.99.18]
  nei2 (CACC_11465): Endonuclease 8 1 [K10563; EC 3.2.2.23, 4.2.99.18]
  pdg (CACC_01160): Ultraviolet N-glycosylase/AP lyase [K10773; EC 3.2.2.-, 4.2.99.18]
